# Vitamin B6 metabolism - Mycobacteroides salmoniphilum
KEGG pathway msal00750
Organism: Mycobacteroides salmoniphilum (Prokaryotes > Bacteria > Actinomycetota > Mycobacteroides)
Derived from the reference map by orthology, which does not show that the pathway is active here.
Class: Metabolism > Metabolism of cofactors and vitamins

Reactions
- 2-Oxo-3-hydroxy-4-phosphobutanoate <=> O-Phospho-4-hydroxy-L-threonine. O-Phospho-4-hydroxy-L-threonine + 2-Oxoglutarate <=> 2-Oxo-3-hydroxy-4-phosphobutanoate + L-Glutamate (R05085, EC 2.6.1.52). Catalysed by phosphoserine aminotransferase: serC (DSM43276_00761).
- Pyridoxine phosphate => Pyridoxal phosphate. Pyridoxine phosphate + Oxygen <=> Hydrogen peroxide + Pyridoxal phosphate (R00278, EC 1.4.3.5). Catalysed by pyridoxamine 5'-phosphate oxidase: pdxH_1 (DSM43276_00766), pdxH_2 (DSM43276_03617).
- D-Ribose 5-phosphate + D-Glyceraldehyde 3-phosphate + L-Glutamine => Pyridoxal phosphate. D-Ribose 5-phosphate + D-Glyceraldehyde 3-phosphate + L-Glutamine <=> Pyridoxal phosphate + L-Glutamate + 3 H2O + Orthophosphate (R10089, EC 4.3.3.6). Catalysed by pyridoxal 5'-phosphate synthase pdxS subunit: pdxS (DSM43276_02613); pyridoxal 5'-phosphate synthase pdxT subunit: pdxT (DSM43276_02611).
- O-Phospho-4-hydroxy-L-threonine => 4-Hydroxy-L-threonine. O-Phospho-4-hydroxy-L-threonine + H2O <=> 4-Hydroxy-L-threonine + Orthophosphate (R05086, EC 4.2.3.1). Catalysed by threonine synthase: thrC (DSM43276_01296).
- Pyridoxine <=> Pyridoxal. Pyridoxine + NADP+ <=> Pyridoxal + NADPH + H+ (R01708, EC 1.1.1.65). Catalysed by pyridoxine 4-dehydrogenase: ydbC (DSM43276_01415).
- Pyridoxine <=> Pyridoxal. Pyridoxine + Oxygen <=> Pyridoxal + Hydrogen peroxide (R01711, EC 1.4.3.5). Catalysed by pyridoxamine 5'-phosphate oxidase: pdxH_1, pdxH_2.
- Pyridoxamine phosphate => Pyridoxal phosphate. Pyridoxamine phosphate + H2O + Oxygen <=> Pyridoxal phosphate + Ammonia + Hydrogen peroxide (R00277, EC 1.4.3.5). Catalysed by pyridoxamine 5'-phosphate oxidase: pdxH_1, pdxH_2.
- Pyridoxamine <=> Pyridoxal. Pyridoxamine + H2O + Oxygen <=> Pyridoxal + Ammonia + Hydrogen peroxide (R01710, EC 1.4.3.5). Catalysed by pyridoxamine 5'-phosphate oxidase: pdxH_1, pdxH_2.

Modules complete in this genome
- Pyridoxal phosphate biosynthesis, R5P + glyceraldehyde-3P + glutamine => pyridoxal-P (M00916)
